Glyoxylate cycle in Sphingobium chungbukense

Class: Carbohydrate metabolism. Proteins placed by automatic annotation (unreviewed entries).

Sub-pathway: (S)-malate from isocitrate
Step 2 of 2: malate synthase (EC 2.3.3.9). Genes: glcB (YP76_06275, A0A0M3AVE4)
  glyoxylate + acetyl-CoA + H2O = (S)-malate + CoA + H(+) [RHEA:18181]
